One subsystem of EMBL GEMs Halioglobus pacificus RR3 57, a genome-scale metabolic model of Halioglobus pacificus RR3 57: 11 reactions and 11 genes.
The model file names no subsystems; reactions are grouped by the subsystem or pathway that their identifiers have in BiGG, VMH, KEGG or MetaCyc, so a group may be only a fragment of its pathway.

- Acetyl-CoA + L-Homoserine ⇌ CoA + O Acetyl L homoserine in the cytosol. Homoserine O trans acetylase (EC 2.3.1.31), encoded by WP_075999817.1 and WP_075999818.1.
- Hydrogen sulfide + O Acetyl L homoserine → Acetate + H+ + L-Homocysteine in the cytosol. O acetylhomoserine  thiol  lyase (EC 2.5.1.49), encoded by WP_076000754.1.
- S-Adenosyl-L-homocysteine + H2O ⇌ Adenosine + L-Homocysteine in the cytosol. Adenosylhomocysteinase (EC 3.3.1.1), encoded by WP_075999828.1.
- 5-Methyltetrahydrofolate + L-Homocysteine → H+ + L-Methionine + 5,6,7,8-Tetrahydrofolate in the cytosol. Methionine synthase (EC 2.1.1.13), encoded by WP_084180034.1.
- ATP + H2O + L-Methionine → S-Adenosyl-L-methionine + Phosphate + Diphosphate in the cytosol. Methionine adenosyltransferase (EC 2.5.1.6), encoded by WP_075999829.1.
- S-Adenosyl-L-methionine + Cytosine ⇌ S-Adenosyl-L-homocysteine + H+ + 5-Methylcytosine in the cytosol. Cytosine 5 methyltransferase (EC 2.1.1.37), no gene assigned.
- Hydrogen peroxide + L-Methionine → H2O + L-Methionine Sulfoxide in the cytosol. Methionine oxidation (spontaneous), spontaneous (no gene).
- L-Methionine Sulfoxide + Reduced thioredoxin → H2O + L-Methionine + Oxidized thioredoxin in the cytosol. L-methionine-S-oxide reductase (EC 1.8.4.14), encoded by (WP_076000247.1 and WP_076000483.1) or (WP_076000483.1 and WP_076002454.1).
- Hydrogen peroxide + L-Methionine → H2O + L-methionine-R-sulfoxide in the cytosol. Methionine oxidation 2 (spontaneous), spontaneous (no gene).
- L-methionine-R-sulfoxide + Reduced thioredoxin → H2O + L-Methionine + Oxidized thioredoxin in the cytosol. L-methionine-R-sulfoxide reductase (EC 1.8.4.14), encoded by WP_076001448.1 or (WP_075998721.1 and WP_076000247.1) or (WP_075998721.1 and WP_076002454.1).
- 5-Methyltetrahydrofolate + L-Homocysteine → L-Methionine + 5,6,7,8-Tetrahydrofolate in the cytosol. METS (EC 2.1.1.13), encoded by WP_084180034.1.

Genes: WP_075999828.1, WP_076000754.1, WP_075999817.1, WP_075999818.1, WP_075999829.1, WP_084180034.1, WP_076000247.1, WP_076000483.1, WP_076002454.1, WP_076001448.1, WP_075998721.1

Subsystem: Methionine Metabolism